Cysteine and methionine metabolism in unclassified RF39 Mollicutes (metagenomic species pangenome msp_1232)
Subsystem of Gut microbiome atlas model msp_1232, a genome-scale metabolic model of unclassified RF39 Mollicutes (metagenomic species pangenome msp_1232). It holds 9 reactions.
The model file names no subsystems; reactions are grouped by the subsystem or pathway that their identifiers have in BiGG, VMH, KEGG or MetaCyc, so a group may be only a fragment of its pathway.

1. S-Adenosyl-L-homocysteine homocysteinylribohydrolase (rxn00143), EC 3.2.2.9
   H2O + S-Adenosyl-homocysteine <=> Adenine + S-Ribosylhomocysteine  (cytosol)

2. L-Serine hydro-lyase (deaminating) (rxn00426), EC 4.3.1.17
   L-Serine <=> H2O + Dehydroalanine  (cytosol)

3. L-Cysteine L-homocysteine-lyase (deaminating) (rxn00566), EC 4.1.99.1, 4.4.1.1, 4.4.1.8
   H2O + L-Cysteine => NH3 + Pyruvate + H2S  (cytosol)

4. L-Cystine Lysteine-lyase (deaminating) (rxn01735), EC 4.4.1.1, 4.4.1.8
   H2O + L-Cystine <=> NH3 + Pyruvate + Thiocysteine  (cytosol)

5. L-Cysteine:oxygen oxidoreductase (rxn00645), EC 1.13.11.20
   O2 + L-Cysteine => H+ + 3-Sulfinoalanine  (cytosol)

6. O-Acetyl-L-homoserine succinate-lyase (adding cysteine) (rxn02302), EC 2.5.1.49, 4.2.99.9
   L-Cysteine + O-Acetyl-L-homoserine <=> Acetate + Cystathionine  (cytosol)

7. L-methionine:oxidized-thioredoxin S-oxidoreductase (rxn06077), EC 1.8.4.13, 1.8.4.14
   L-Methionine S-oxide + trdrd => H2O + L-Methionine + trdox  (cytosol)

8. ATP:L-methione S-adenosyltransferase (rxn00126), EC 2.5.1.6
   H2O + ATP + L-Methionine <=> Phosphate + PPi + S-Adenosyl-L-methionine  (cytosol)

9. L-cysteate bisulfite-lyase (deaminating) (rxn07450), EC 4.4.1.25
   H2O + L-Cysteate => NH3 + Pyruvate + Sulfite  (cytosol)